Saccharolobus islandicus LAL14/1

Carbohydrate-active enzymes of this genome, by CAZy family (locus or protein name [GenBank protein]).
Taxonomy ID: 1241935
Lineage: cellular organisms; Archaea; Thermoproteati; Thermoproteota; Thermoprotei; Sulfolobales; Sulfolobaceae; Saccharolobus; Saccharolobus islandicus
Glycoside Hydrolases (GH) in 26 proteins; GlycosylTransferases (GT) in 44 proteins; Carbohydrate Esterases (CE) in 2 proteins; Carbohydrate-Binding Modules (CBM) in 2 proteins

GH1 (1): SiL_2186 [AGJ63624.1]
GH2 (1): SiL_2168 [AGJ63609.1]
GH3 (1): SiL_2171 [AGJ63611.1]
GH5 (1): SiL_2199 [AGJ63637.1]
GH12 (2): SiL_0318 [AGJ61795.1]; SiL_0366 [AGJ61841.1]
GH13 (1): SiL_0519 [AGJ61990.1]
GH15 (5): SiL_1094 [AGJ62544.1]; SiL_0253 [AGJ61732.1]; SiL_2405 [AGJ63841.1]; SiL_0942 [AGJ62392.1]; SiL_2416 [AGJ63852.1]
GH29 (1): SiL_2150 [AGJ63591.1]
GH31 (2): SiL_2157 [AGJ63598.1]; SiL_2184 [AGJ63622.1]
GH36 (1): SiL_2087 [AGJ63530.1]
GH38 (1): SiL_2200 [AGJ63638.1]
GH57 (2): SiL_0937 [AGJ62387.1]; SiL_1096 [AGJ62546.1]
GH78 (1): SiL_2179 [AGJ63617.1]
GH116 (3): SiL_2481 [AGJ63914.1]; SiL_0365 [AGJ61840.1]; SiL_2167 [AGJ63608.1]
GH170 (1): SiL_0452 [AGJ61924.1]
GT2 (21): SiL_0872 [AGJ62326.1]; SiL_1968 [AGJ63412.1]; SiL_1979 [AGJ63423.1]; SiL_0864 [AGJ62318.1]; SiL_0802 [AGJ62257.1]; SiL_1866 [AGJ63311.1]; SiL_0175 [AGJ61654.1]; SiL_0370 [AGJ61845.1]; SiL_0800 [AGJ62255.1]; SiL_0801 [AGJ62256.1]; SiL_0806 [AGJ62261.1]; SiL_0812 [AGJ62267.1]; SiL_0850 [AGJ62305.1]; SiL_0858 (fragment) [AGJ62312.1]; SiL_2204 [AGJ63642.1]; SiL_0805 [AGJ62260.1]; SiL_0809 [AGJ62264.1]; SiL_0815 (fragment) [AGJ62270.1]; SiL_0848 [AGJ62303.1]; SiL_0851 (short fragment) [AGJ62306.1]; SiL_0852 (fragment) [AGJ62307.1]
GT4 (17): SiL_1335 [AGJ62783.1]; SiL_0435 [AGJ61907.1]; SiL_2384 [AGJ63820.1]; SiL_0859 [AGJ62313.1]; SiL_2404 [AGJ63840.1]; SiL_0813 (fragment) [AGJ62268.1]; SiL_0814 [AGJ62269.1]; SiL_0817 [AGJ62272.1]; SiL_0820 [AGJ62275.1]; SiL_0849 (fragment) [AGJ62304.1]; SiL_0916 [AGJ62368.1]; SiL_1606 [AGJ63052.1]; SiL_2217 [AGJ63655.1]; SiL_2546 [AGJ63979.1]; SiL_0833 [AGJ62288.1]; SiL_0807 (fragment) [AGJ62262.1]; SiL_0808 (fragment) [AGJ62263.1]
GT5 (1): SiL_1097 [AGJ62547.1]
GT21 (1): SiL_0026 [AGJ61507.1]
GT35 (2): SiL_0428 (fragment) [AGJ61901.1]; SiL_0484 (fragment) [AGJ61955.1]
GT66 (1): SiL_1050 [AGJ62500.1]
GT115 (1): SiL_0268 (fragment) [AGJ61747.1]
CE9 (1): SiL_2482 [AGJ63915.1]
CE14 (1): SiL_0434 [AGJ61906.1]
CBM48+GH13 (2): SiL_0517 [AGJ61988.1]; SiL_0518 [AGJ61989.1]